Organism: Alloacidobacterium dinghuense. Proteins placed by automatic annotation (unreviewed entries).

Sub-pathway: isopentenyl diphosphate from 1-deoxy-D-xylulose 5-phosphate
Step 1 of 6: 1-deoxy-D-xylulose-5-phosphate reductoisomerase (EC 1.1.1.267). Genes: dxr (H7849_12610, A0A7G8BQ37)
  2-C-methyl-D-erythritol 4-phosphate + NADP(+) = 1-deoxy-D-xylulose 5-phosphate + NADPH + H(+) [RHEA:13717]
Step 2 of 6: 2-C-methyl-D-erythritol 4-phosphate cytidylyltransferase (EC 2.7.7.60). Genes: ispD (H7849_12895, A0A7G8BQZ3)
  2-C-methyl-D-erythritol 4-phosphate + CTP + H(+) = 4-CDP-2-C-methyl-D-erythritol + diphosphate [RHEA:13429]
Step 3 of 6: 4-(cytidine 5'-diphospho)-2-C-methyl-D-erythritol kinase (EC 2.7.1.148). Genes: ispE (H7849_18660, A0A7G8BEY9)
  4-CDP-2-C-methyl-D-erythritol + ATP = 4-CDP-2-C-methyl-D-erythritol 2-phosphate + ADP + H(+) [RHEA:18437]
Step 4 of 6: 2-C-methyl-D-erythritol 2,4-cyclodiphosphate synthase (EC 4.6.1.12). Genes: ispF (H7849_12900, A0A7G8BC31)
  4-CDP-2-C-methyl-D-erythritol 2-phosphate = 2-C-methyl-D-erythritol 2,4-cyclic diphosphate + CMP [RHEA:23864]
Step 5 of 6: (E)-4-hydroxy-3-methylbut-2-enyl-diphosphate synthase (flavodoxin) (EC 1.17.7.3). Genes: ispG (H7849_03205, A0A7G8BKD3)
  (2E)-4-hydroxy-3-methylbut-2-enyl diphosphate + oxidized [flavodoxin] + H2O + 2 H(+) = 2-C-methyl-D-erythritol 2,4-cyclic diphosphate + reduced [flavodoxin] [RHEA:43604]
Step 6 of 6: 4-hydroxy-3-methylbut-2-enyl diphosphate reductase (EC 1.17.7.4). Genes: ispH (H7849_03030, A0A7G8BQE5)
  dimethylallyl diphosphate + 2 oxidized [2Fe-2S]-[ferredoxin] + H2O = (2E)-4-hydroxy-3-methylbut-2-enyl diphosphate + 2 reduced [2Fe-2S]-[ferredoxin] + 2 H(+) [RHEA:24825]
  isopentenyl diphosphate + 2 oxidized [2Fe-2S]-[ferredoxin] + H2O = (2E)-4-hydroxy-3-methylbut-2-enyl diphosphate + 2 reduced [2Fe-2S]-[ferredoxin] + 2 H(+) [RHEA:24488]

Pathway: isopentenyl diphosphate biosynthesis via DXP pathway (isoprenoid biosynthesis) in Alloacidobacterium dinghuense.
